GMP biosynthesis in Natronorubrum halalkaliphilum

Class: Purine metabolism. Proteins placed by automatic annotation (unreviewed entries).

Sub-pathway: GMP from XMP (L-Gln route)
Step 1 of 1: GMP synthase (glutamine-hydrolyzing) (EC 6.3.5.2). Genes: guaA (GS429_15685, A0A6B0VPA5), guaAA (GS429_10100, A0A6B0VPE6)
  XMP + L-glutamine + ATP + H2O = GMP + L-glutamate + AMP + diphosphate + 2 H(+) [RHEA:11680]
